One subsystem of EMBL GEMs Parabacteroides chartae DSM 24967, a genome-scale metabolic model of Parabacteroides chartae DSM 24967: 3 reactions and 2 genes.
The model file names no subsystems; reactions are grouped by the subsystem or pathway that their identifiers have in BiGG, VMH, KEGG or MetaCyc, so a group may be only a fragment of its pathway.

reaction | equation | compartment | EC | gene rule | PMID
Aldehyde dehydrogenase  aminoacetaldehyde  NAD | H2O + NAD+ + Aminoacetaldehyde => Glycine + H+ + NADH | cytosol | - | - | -
Gluconokinase | ATP + D Gluconate => 6-Phospho-D-gluconate + ADP + H+ | cytosol | 2.7.1.12 | - | -
Alpha N arabinofuranosidase | 3 H2O + Alpha L Arabinan => 3 L-Arabinose | extracellular space | - | WP_079681946.1 or B5X57_RS08975 [WP_079683365_1] | -

Subsystem: Carbohydrates and related molecules